Organism: Tripterygium wilfordii
Source: MapMan bin assignment (PLAZA 5.0)

Genes assigned to this bin (8):
TWI14G1090, TWI14G1123, TWI14G1205, TWI23G0393, TWI23G0526, TWI23G0890, TWI36G0024, TWI59G0505

MapMan bin: Cell cycle organisation > cell cycle control > cyclin-dependent regulation > cyclin activities > cyclin (CYCP)
Identifier: 13.1.1.1.7
Parent bin: Cell cycle organisation > cell cycle control > cyclin-dependent regulation > cyclin activities
